Lipoprotein biosynthesis (diacylglyceryl transfer) in Streptomyces corynorhini

Class: Protein modification. Proteins placed by automatic annotation (unreviewed entries).

Member: phosphatidylglycerol--prolipoprotein diacylglyceryl transferase (EC 2.5.1.145). Genes: lgt (DVH02_30260, A0A370AY55)
  L-cysteinyl-[prolipoprotein] + a 1,2-diacyl-sn-glycero-3-phospho-(1'-sn-glycerol) = an S-1,2-diacyl-sn-glyceryl-L-cysteinyl-[prolipoprotein] + sn-glycerol 1-phosphate + H(+) [RHEA:56712]
